Pathway: Folate biosynthesis - Oryzias latipes (Japanese medaka)
KEGG pathway ola00790
Organism: Oryzias latipes (Japanese medaka) (Eukaryotes > Animals > Fishes > other Teleostei)
The steps and any description are KEGG's general ones. This genome's genes are matched to them by orthology.
Class: Metabolism > Metabolism of cofactors and vitamins

Tetrahydrobiopterin biosynthesis, GTP => BH4 (module M00842, complete in this genome):
Step 1: GTP => Formamidopyrimidine nucleoside triphosphate. GTP + H2O <=> Formamidopyrimidine nucleoside triphosphate (R00428, EC 3.5.4.16). Catalysed by GTP cyclohydrolase IA: gch2 (101161367).
Step 2: Formamidopyrimidine nucleoside triphosphate => 2,5-Diaminopyrimidine nucleoside triphosphate. Formamidopyrimidine nucleoside triphosphate + H2O <=> 2,5-Diaminopyrimidine nucleoside triphosphate + Formate (R05046, EC 3.5.4.16). Catalysed by GTP cyclohydrolase IA: gch2.
Step 3: 2,5-Diaminopyrimidine nucleoside triphosphate <=> 2,5-Diamino-6-(5'-triphosphoryl-3',4'-trihydroxy-2'-oxopentyl)-amino-4-oxopyrimidine (R05048, EC 3.5.4.16). Catalysed by GTP cyclohydrolase IA: gch2.
Step 4: 2,5-Diamino-6-(5'-triphosphoryl-3',4'-trihydroxy-2'-oxopentyl)-amino-4-oxopyrimidine => 7,8-Dihydroneopterin 3'-triphosphate. 7,8-Dihydroneopterin 3'-triphosphate + H2O <=> 2,5-Diamino-6-(5'-triphosphoryl-3',4'-trihydroxy-2'-oxopentyl)-amino-4-oxopyrimidine (R04639, EC 3.5.4.16). Catalysed by GTP cyclohydrolase IA: gch2.
Step 5: 7,8-Dihydroneopterin 3'-triphosphate => 6-Pyruvoyltetrahydropterin. 7,8-Dihydroneopterin 3'-triphosphate <=> 6-Pyruvoyltetrahydropterin + Triphosphate (R04286, EC 4.2.3.12). Catalysed by 6-pyruvoyltetrahydropterin/6-carboxytetrahydropterin synthase: pts (101161840).
Step 6: 6-Pyruvoyltetrahydropterin => Tetrahydrobiopterin. Tetrahydrobiopterin + 2 NADP+ <=> 6-Pyruvoyltetrahydropterin + 2 NADPH + 2 H+ (R08208, EC 1.1.1.153). Catalysed by sepiapterin reductase: spra (110015794).

Molybdenum cofactor biosynthesis, GTP => molybdenum cofactor (module M00880, complete in this genome):
Step 1: GTP => (8S)-3',8-Cyclo-7,8-dihydroguanosine 5'-triphosphate. GTP + S-Adenosyl-L-methionine + Reduced acceptor <=> (8S)-3',8-Cyclo-7,8-dihydroguanosine 5'-triphosphate + 5'-Deoxyadenosine + L-Methionine + Acceptor (R09394, EC 4.1.99.22). Catalysed by GTP 3',8-cyclase / cyclic pyranopterin monophosphate synthase: mocs1 (101160123).
Step 2: (8S)-3',8-Cyclo-7,8-dihydroguanosine 5'-triphosphate => Precursor Z. (8S)-3',8-Cyclo-7,8-dihydroguanosine 5'-triphosphate + H2O <=> Precursor Z + Diphosphate (R11372, EC 4.6.1.17). Catalysed by GTP 3',8-cyclase / cyclic pyranopterin monophosphate synthase: mocs1.
Step 3: Precursor Z => Molybdopterin. Precursor Z + 2 Thiocarboxy-[sulfur-carrier protein] <=> Molybdopterin + 2 Sulfur-carrier protein (R09395, EC 2.8.1.12). Catalysed by molybdopterin synthase catalytic subunit: mocs2 (101172945).
Step 4: Molybdopterin => Adenylated molybdopterin. ATP + Molybdopterin <=> Diphosphate + Adenylated molybdopterin (R09726, EC 2.7.7.75). Catalysed by gephyrin: 101156053, gphnb (101174552).
Step 5: Adenylated molybdopterin => Molybdoenzyme molybdenum cofactor. Adenylated molybdopterin + Molybdate <=> Molybdoenzyme molybdenum cofactor + AMP + H2O (R09735, EC 2.10.1.1). Catalysed by gephyrin: 101156053, gphnb.

Tetrahydrofolate biosynthesis, GTP => THF (module M00126, partly present):
Step 1: GTP => Formamidopyrimidine nucleoside triphosphate. Reaction R00428 (gch2), as in step 1 of module M00842.
Step 2: Formamidopyrimidine nucleoside triphosphate => 2,5-Diaminopyrimidine nucleoside triphosphate. Reaction R05046 (gch2), as in step 2 of module M00842.
Step 3: 2,5-Diaminopyrimidine nucleoside triphosphate => 2,5-Diamino-6-(5'-triphosphoryl-3',4'-trihydroxy-2'-oxopentyl)-amino-4-oxopyrimidine. Reaction R05048 (gch2), as in step 3 of module M00842.
Step 4: 2,5-Diamino-6-(5'-triphosphoryl-3',4'-trihydroxy-2'-oxopentyl)-amino-4-oxopyrimidine => 7,8-Dihydroneopterin 3'-triphosphate. Reaction R04639 (gch2), as in step 4 of module M00842.
Step 5: 7,8-Dihydroneopterin 3'-triphosphate => Dihydroneopterin phosphate. Reaction R04638. No gene is listed for this step.
Step 6: Dihydroneopterin phosphate => 7,8-Dihydroneopterin. Reaction R04621. No gene is listed for this step.
  Alternative to steps 5-6: 7,8-Dihydroneopterin 3'-triphosphate => 7,8-Dihydroneopterin. 7,8-Dihydroneopterin 3'-triphosphate + 3 H2O <=> 7,8-Dihydroneopterin + 3 Orthophosphate (R04620, EC 3.1.3.1). Catalysed by alkaline phosphatase: alpl (101158849), alp3 (101159123), alpi.2 (101155674), alpi.1 (101155917).
Step 7: 7,8-Dihydroneopterin => 6-(Hydroxymethyl)-7,8-dihydropterin. Reaction R03504. No gene is listed for this step.
Step 8: 6-(Hydroxymethyl)-7,8-dihydropterin => 6-Hydroxymethyl-7,8-dihydropterin diphosphate. Reaction R03503. No gene is listed for this step.
Step 9: From the product of step 7: 6-(Hydroxymethyl)-7,8-dihydropterin => Dihydropteroate. Reaction R03066. No gene is listed for this step.
Step 10: From the product of step 8: 6-Hydroxymethyl-7,8-dihydropterin diphosphate => Dihydropteroate. Reaction R03067. No gene is listed for this step.
Step 11: Dihydropteroate => Dihydrofolate. ATP + Dihydropteroate + L-Glutamate <=> ADP + Orthophosphate + Dihydrofolate (R02237, EC 6.3.2.17). Catalysed by folylpolyglutamate synthase: fpgs (101158427).
Step 12: Dihydrofolate <=> Tetrahydrofolate. Tetrahydrofolate + NAD+ <=> Dihydrofolate + NADH + H+ (R00936, EC 1.5.1.3). Catalysed by dihydrofolate reductase: zgc:153031 (101161149), dhfr (101166707). Alternatively: Tetrahydrofolate + NADP+ <=> Dihydrofolate + NADPH + H+ (R00939, EC 1.5.1.3). Catalysed by dihydrofolate reductase: zgc:153031, dhfr.

Further reactions:
  7,8-Dihydroneopterin 3'-triphosphate => 6-Carboxy-5,6,7,8-tetrahydropterin. 7,8-Dihydroneopterin 3'-triphosphate + H2O <=> 6-Carboxy-5,6,7,8-tetrahydropterin + Acetaldehyde + Triphosphate (R09959, EC 4.1.2.50). Catalysed by 6-pyruvoyltetrahydropterin/6-carboxytetrahydropterin synthase: pts.
  Dihydrofolate <=> Folate. Dihydrofolate + NAD+ <=> Folate + NADH + H+ (R02235, EC 1.5.1.3). Catalysed by dihydrofolate reductase: zgc:153031, dhfr.
  Folate => Tetrahydrofolate. Tetrahydrofolate + 2 NAD+ <=> Folate + 2 NADH + 2 H+ (R00937, EC 1.5.1.3). Catalysed by dihydrofolate reductase: zgc:153031, dhfr.
  Tetrahydrofolate <=> THF-L-glutamate. ATP + Tetrahydrofolate + L-Glutamate <=> ADP + Orthophosphate + THF-L-glutamate (R00942, EC 6.3.2.17). Catalysed by folylpolyglutamate synthase: fpgs.
  Folate => Tetrahydrofolate. Tetrahydrofolate + 2 NADP+ <=> Folate + 2 NADPH + 2 H+ (R00940, EC 1.5.1.3). Catalysed by dihydrofolate reductase: zgc:153031, dhfr.
  Dihydrofolate <=> Folate. Dihydrofolate + NADP+ <=> Folate + NADPH + H+ (R02236, EC 1.5.1.3). Catalysed by dihydrofolate reductase: zgc:153031, dhfr.
  6-Pyruvoyltetrahydropterin => 6-Lactoyl-5,6,7,8-tetrahydropterin. 6-Lactoyl-5,6,7,8-tetrahydropterin + NADP+ <=> 6-Pyruvoyltetrahydropterin + NADPH + H+ (R04285, EC 1.1.1.184, 1.1.1.21). Catalysed by aldehyde reductase: 101167259; carbonyl reductase 1: cbr1 (100125494).
  6-Lactoyl-5,6,7,8-tetrahydropterin => Tetrahydrobiopterin. Tetrahydrobiopterin + NADP+ <=> 6-Lactoyl-5,6,7,8-tetrahydropterin + NADPH + H+ (R01813, EC 1.1.1.153). Catalysed by sepiapterin reductase: spra.
  Tetrahydrobiopterin => 4a-Hydroxytetrahydrobiopterin. L-Phenylalanine + Tetrahydrobiopterin + Oxygen <=> L-Tyrosine + 4a-Hydroxytetrahydrobiopterin (R07211, EC 1.14.16.1). Catalysed by phenylalanine-4-hydroxylase: pah (101163702).
  4a-Hydroxytetrahydrobiopterin => Dihydrobiopterin. 4a-Hydroxytetrahydrobiopterin <=> Dihydrobiopterin + H2O (R04734, EC 4.2.1.96). Catalysed by 4a-hydroxytetrahydrobiopterin dehydratase: pcbd2 (101171269), pcbd1 (101156276).
  Dihydrobiopterin <=> Tetrahydrobiopterin. Dihydrobiopterin + NADH + H+ <=> Tetrahydrobiopterin + NAD+ (R01793, EC 1.5.1.34). Catalysed by dihydropteridine reductase: qdpra (101166857).
  Tetrahydrobiopterin => 4a-Hydroxytetrahydrobiopterin. L-Tyrosine + Tetrahydrobiopterin + Oxygen <=> 3,4-Dihydroxy-L-phenylalanine + 4a-Hydroxytetrahydrobiopterin (R07212, EC 1.14.16.2). Catalysed by tyrosine 3-monooxygenase: th2 (101168664), th (101171548).
  Tetrahydrobiopterin => 4a-Hydroxytetrahydrobiopterin. L-Tryptophan + Tetrahydrobiopterin + Oxygen <=> 5-Hydroxy-L-tryptophan + 4a-Hydroxytetrahydrobiopterin (R07213, EC 1.14.16.4). Catalysed by tryptophan 5-monooxygenase: tph1a (101175562), tph2 (101166957), 101170994.
  Dihydrobiopterin <=> Tetrahydrobiopterin. Dihydrobiopterin + NADPH + H+ <=> Tetrahydrobiopterin + NADP+ (R01794, EC 1.5.1.34). Catalysed by dihydropteridine reductase: qdpra.
  7,8-Dihydrobiopterin => Tetrahydrobiopterin. Tetrahydrobiopterin + NADP+ <=> 7,8-Dihydrobiopterin + NADPH + H+ (R11765, EC 1.5.1.3). Catalysed by dihydrofolate reductase: zgc:153031, dhfr.
  Sepiapterin => 7,8-Dihydrobiopterin. 7,8-Dihydrobiopterin + NADP+ <=> Sepiapterin + NADPH + H+ (R02975, EC 1.1.1.153, 1.1.1.184). Catalysed by sepiapterin reductase: spra; carbonyl reductase 1: cbr1.
  6-Pyruvoyltetrahydropterin => 6-(1'-Hydroxy-2'-oxopropyl)-tetrahydropterin. 6-(1'-Hydroxy-2'-oxopropyl)-tetrahydropterin + NADP+ <=> 6-Pyruvoyltetrahydropterin + NADPH + H+ (R11763, EC 1.1.1.153). Catalysed by sepiapterin reductase: spra.
  6-(1'-Hydroxy-2'-oxopropyl)-tetrahydropterin => Tetrahydrobiopterin. Tetrahydrobiopterin + NADP+ <=> 6-(1'-Hydroxy-2'-oxopropyl)-tetrahydropterin + NADPH + H+ (R11764, EC 1.1.1.21). Catalysed by aldehyde reductase: 101167259.
  Molybdoenzyme molybdenum cofactor => Thio-molybdenum cofactor. Molybdoenzyme molybdenum cofactor + L-Cysteine + Reduced acceptor + H+ <=> Thio-molybdenum cofactor + L-Alanine + H2O + Acceptor (R11583, EC 2.8.1.9). Catalysed by molybdenum cofactor sulfurtransferase: mocos (101157481).
  THF-polyglutamate <=> THF-polyglutamate. ATP + THF-polyglutamate(n) + L-Glutamate <=> ADP + Orthophosphate + THF-polyglutamate(n+1) (R04241, EC 6.3.2.17). Catalysed by folylpolyglutamate synthase: fpgs.
  THF-polyglutamate => Tetrahydrofolate. THF-polyglutamate + (n-1) H2O <=> Tetrahydrofolate + (n-1) L-Glutamate (R04242, EC 3.4.19.9). Catalysed by gamma-glutamyl hydrolase: zgc:171566 (101175559), gghl (101161409), ggh (101155553).

Compounds on the reference map, across all species:
GTP; Tetrahydrofolate; 5-Phospho-alpha-D-ribose 1-diphosphate; 4-Hydroxybenzoate; Chorismate; Glycolaldehyde; Dihydrobiopterin; Tetrahydrobiopterin; Dihydrofolate; Folate; 4-Aminobenzoate; Sepiapterin; Dihydropteroate; 5,6,7,8-Tetrahydromethanopterin; 6-(Hydroxymethyl)-7,8-dihydropterin; 2,5-Diamino-6-(5-phospho-D-ribosylamino)pyrimidin-4(3H)-one; Pyrimidodiazepine; 7,8-Dihydrobiopterin; THF-polyglutamate; 6-Pyruvoyltetrahydropterin; 6-Lactoyl-5,6,7,8-tetrahydropterin; 6-Hydroxymethyl-7,8-dihydropterin diphosphate; 7,8-Dihydroneopterin; 7,8-Dihydroneopterin 3'-triphosphate; Formamidopyrimidine nucleoside triphosphate; 2,5-Diaminopyrimidine nucleoside triphosphate; Molybdopterin; Dihydroneopterin phosphate; Neopterin; 7,8-Dihydromethanopterin; 2,5-Diamino-6-(5'-triphosphoryl-3',4'-trihydroxy-2'-oxopentyl)-amino-4-oxopyrimidine; Biopterin; THF-L-glutamate; 4-Amino-4-deoxychorismate; 4a-Hydroxytetrahydrobiopterin; 7-Cyano-7-carbaguanine; 7-Aminomethyl-7-carbaguanine; Molybdoenzyme molybdenum cofactor; Precursor Z; Tetrahydrosarcinapterin; Adenylated molybdopterin; Guanylyl molybdenum cofactor; 6-Carboxy-5,6,7,8-tetrahydropterin; 7-Carboxy-7-carbaguanine; L-threo-Tetrahydrobiopterin; 4-(beta-D-Ribofuranosyl)aniline 5'-phosphate; N-[(7,8-Dihydropterin-6-yl)methyl]-4-(beta-D-ribofuranosyl)aniline 5'-phosphate; 7,8-Dihydroneopterin 2'-phosphate; 7,8-Dihydroneopterin 2',3'-cyclic phosphate; 5,6,7,8-Tetrahydromonapterin; 7,8-Dihydromonapterin; 7,8-Dihydroxanthopterin; 7,8-Dihydromonapterin 3'-triphosphate; 4-(beta-D-Ribofuranosyl)phenol 5'-phosphate; (8S)-3',8-Cyclo-7,8-dihydroguanosine 5'-triphosphate; Cytidylyl molybdenum cofactor; Thio-molybdenum cofactor; 6-(1'-Hydroxy-2'-oxopropyl)-tetrahydropterin

Modules complete in this genome:
  Tetrahydrobiopterin biosynthesis, GTP => BH4 (M00842)
  Molybdenum cofactor biosynthesis, GTP => molybdenum cofactor (M00880)

Related pathways:
  Purine metabolism; Phenylalanine, tyrosine and tryptophan biosynthesis; One carbon pool by folate
